# Glycolysis / Gluconeogenesis - Acholeplasma oculi
KEGG pathway aoc00010
Organism: Acholeplasma oculi (Prokaryotes > Bacteria > Mycoplasmatota > Acholeplasma)
Derived from the reference map by orthology, which does not show that the pathway is active here.
Class: Metabolism > Carbohydrate metabolism

[Glycolysis, core module involving three-carbon compounds (module M00002, complete in this genome)]
(1) Glycerone phosphate <=> D-Glyceraldehyde 3-phosphate. D-Glyceraldehyde 3-phosphate <=> Glycerone phosphate (R01015, EC 5.3.1.1). Catalysed by triosephosphate isomerase (TIM): tpiA (Aocu_02930).
(2) D-Glyceraldehyde 3-phosphate <=> 3-Phospho-D-glyceroyl phosphate. D-Glyceraldehyde 3-phosphate + Orthophosphate + NAD+ <=> 3-Phospho-D-glyceroyl phosphate + NADH + H+ (R01061, EC 1.2.1.12). Catalysed by glyceraldehyde 3-phosphate dehydrogenase (phosphorylating): gapA (Aocu_03160).
(3) 3-Phospho-D-glyceroyl phosphate <=> 3-Phospho-D-glycerate. ATP + 3-Phospho-D-glycerate <=> ADP + 3-Phospho-D-glyceroyl phosphate (R01512, EC 2.7.2.3). Catalysed by phosphoglycerate kinase: pgk (Aocu_02900).
(4) 3-Phospho-D-glycerate <=> 2-Phospho-D-glycerate. 2-Phospho-D-glycerate <=> 3-Phospho-D-glycerate (R01518, EC 5.4.2.12). Catalysed by 2,3-bisphosphoglycerate-independent phosphoglycerate mutase: gpmI (Aocu_10420).
(5) 2-Phospho-D-glycerate <=> Phosphoenolpyruvate. 2-Phospho-D-glycerate <=> Phosphoenolpyruvate + H2O (R00658, EC 4.2.1.11). Catalysed by enolase 1/2/3: eno (Aocu_10400).
(6) Phosphoenolpyruvate => Pyruvate. ATP + Pyruvate <=> ADP + Phosphoenolpyruvate (R00200, EC 2.7.1.40). Catalysed by pyruvate kinase: pykF (Aocu_04020).

[Pyruvate oxidation, pyruvate => acetyl-CoA (module M00307, complete in this genome)]
(1) Pyruvate + Thiamin diphosphate => 2-(alpha-Hydroxyethyl)thiamine diphosphate. Pyruvate + Thiamin diphosphate <=> 2-(alpha-Hydroxyethyl)thiamine diphosphate + CO2 (R00014, EC 1.2.4.1). Catalysed by pyruvate dehydrogenase E1 component subunit alpha: pdhA (Aocu_00900); pyruvate dehydrogenase E1 component subunit beta: pdhB (Aocu_00910).
(2) 2-(alpha-Hydroxyethyl)thiamine diphosphate + Enzyme N6-(lipoyl)lysine <=> [Dihydrolipoyllysine-residue acetyltransferase] S-acetyldihydrolipoyllysine + Thiamin diphosphate (R03270, EC 1.2.4.1). Catalysed by pyruvate dehydrogenase E1 component subunit alpha: pdhA; pyruvate dehydrogenase E1 component subunit beta: pdhB.
(3) [Dihydrolipoyllysine-residue acetyltransferase] S-acetyldihydrolipoyllysine <=> Acetyl-CoA + Enzyme N6-(dihydrolipoyl)lysine. Acetyl-CoA + Enzyme N6-(dihydrolipoyl)lysine <=> CoA + [Dihydrolipoyllysine-residue acetyltransferase] S-acetyldihydrolipoyllysine (R02569, EC 2.3.1.12). Catalysed by pyruvate dehydrogenase E2 component (dihydrolipoyllysine-residue acetyltransferase): aceF (Aocu_00920).
- Alternative to steps 1-3: Pyruvate => Acetyl-CoA. Pyruvate + CoA + NAD+ <=> Acetyl-CoA + CO2 + NADH + H+ (R00209, EC 1.2.1.104). Catalysed by pyruvate dehydrogenase E1 component subunit alpha: pdhA; pyruvate dehydrogenase E1 component subunit beta: pdhB; dihydrolipoyl dehydrogenase: lpd (Aocu_00930); pyruvate dehydrogenase E2 component (dihydrolipoyllysine-residue acetyltransferase): aceF.
(4) Enzyme N6-(dihydrolipoyl)lysine <=> Enzyme N6-(lipoyl)lysine. Enzyme N6-(dihydrolipoyl)lysine + NAD+ <=> Enzyme N6-(lipoyl)lysine + NADH + H+ (R07618, EC 1.8.1.4). Catalysed by dihydrolipoyl dehydrogenase: lpd.

[Glycolysis (Embden-Meyerhof pathway), glucose => pyruvate (module M00001, partly present)]
(1) alpha-D-Glucose => alpha-D-Glucose 6-phosphate. Reaction R01786 or R02189 or R09085. No gene is listed for this step.
(2) alpha-D-Glucose 6-phosphate <=> D-Fructose 6-phosphate (R13199, EC 5.3.1.9). Catalysed by glucose-6-phosphate isomerase: pgi (Aocu_00350).
(3) D-Fructose 6-phosphate => D-Fructose 1,6-bisphosphate. ATP + D-Fructose 6-phosphate <=> ADP + D-Fructose 1,6-bisphosphate (R00756, EC 2.7.1.11). Catalysed by 6-phosphofructokinase 1: pfkA2 (Aocu_04010); ATP-dependent phosphofructokinase / diphosphate-dependent phosphofructokinase: pfkA1 (Aocu_04000).
(4) D-Fructose 1,6-bisphosphate <=> Glycerone phosphate + D-Glyceraldehyde 3-phosphate (R01068, EC 4.1.2.13). Catalysed by fructose-bisphosphate aldolase, class II: fba (Aocu_14470).
(5) Glycerone phosphate <=> D-Glyceraldehyde 3-phosphate. Reaction R01015 (tpiA), as in step 1 of module M00002.
(6) D-Glyceraldehyde 3-phosphate <=> 3-Phospho-D-glyceroyl phosphate. Reaction R01061 (gapA), as in step 2 of module M00002.
(7) 3-Phospho-D-glyceroyl phosphate <=> 3-Phospho-D-glycerate. Reaction R01512 (pgk), as in step 3 of module M00002.
(8) 3-Phospho-D-glycerate <=> 2-Phospho-D-glycerate. Reaction R01518 (gpmI), as in step 4 of module M00002.
(9) 2-Phospho-D-glycerate <=> Phosphoenolpyruvate. Reaction R00658 (eno), as in step 5 of module M00002.
(10) Phosphoenolpyruvate => Pyruvate. Reaction R00200 (pykF), as in step 6 of module M00002.

[Further reactions]
- alpha-D-Glucose <=> beta-D-Glucose (R01602, EC 5.1.3.3). Catalysed by aldose 1-epimerase: galM1 (Aocu_11220), galM2 (Aocu_11700).
- alpha-D-Glucose 6-phosphate <=> beta-D-Glucose 6-phosphate (R02739, EC 5.3.1.9). Catalysed by glucose-6-phosphate isomerase: pgi.
- alpha-D-Glucose 6-phosphate <=> beta-D-Fructose 6-phosphate (R02740, EC 5.3.1.9). Catalysed by glucose-6-phosphate isomerase: pgi.
- D-Fructose 6-phosphate <=> D-Fructose 1,6-bisphosphate. Diphosphate + D-Fructose 6-phosphate <=> Orthophosphate + D-Fructose 1,6-bisphosphate (R00764, EC 2.7.1.90). Catalysed by ATP-dependent phosphofructokinase / diphosphate-dependent phosphofructokinase: pfkA1.
- Acetaldehyde <=> Acetate. Acetaldehyde + NAD+ + H2O <=> Acetate + NADH + H+ (R00710, EC 1.2.1.3). Catalysed by aldehyde dehydrogenase (NAD+): alkH (Aocu_03650).
- (S)-Lactate <=> Pyruvate. (S)-Lactate + NAD+ <=> Pyruvate + NADH + H+ (R00703, EC 1.1.1.27). Catalysed by L-lactate dehydrogenase: ldh (Aocu_02230).
- Ethanol <=> Acetaldehyde. Ethanol + NAD+ <=> Acetaldehyde + NADH + H+ (R00754, EC 1.1.1.1). Catalysed by acetaldehyde dehydrogenase / alcohol dehydrogenase: adhE2 (Aocu_12200).
- D-Glucose 1-phosphate <=> alpha-D-Glucose 6-phosphate (R00959, EC 5.4.2.2). Catalysed by phosphoglucomutase: pgm (Aocu_09550).
- Salicin 6-phosphate => beta-D-Glucose 6-phosphate. Salicin 6-phosphate + H2O <=> Salicyl alcohol + beta-D-Glucose 6-phosphate (R05134, EC 3.2.1.86). Catalysed by 6-phospho-beta-glucosidase: Aocu_11970.
- Arbutin 6-phosphate => beta-D-Glucose 6-phosphate. Arbutin 6-phosphate + H2O <=> Hydroquinone + beta-D-Glucose 6-phosphate (R05133, EC 3.2.1.86). Catalysed by 6-phospho-beta-glucosidase: Aocu_11970.

[Modules complete in this genome]
- Glycolysis, core module involving three-carbon compounds (M00002)
- Pyruvate oxidation, pyruvate => acetyl-CoA (M00307)
